EMBL GEMs Shewanella marina JCM 15074: Pentose phosphate pathway
Organism: Shewanella marina JCM 15074
11 reactions and 10 genes.
The model file names no subsystems; reactions are grouped by the subsystem or pathway that their identifiers have in BiGG, VMH, KEGG or MetaCyc, so a group may be only a fragment of its pathway.

1. Glucose 6-phosphate dehydrogenase (G6PDH2r), EC 1.1.1.49
   D-Glucose 6-phosphate + Nicotinamide adenine dinucleotide phosphate <-> 6-phospho-D-glucono-1,5-lactone + H+ + Nicotinamide adenine dinucleotide phosphate - reduced  (cytosol)
   Genes: WP_025822641.1

2. 6-phosphogluconolactonase (PGL), EC 3.1.1.31
   6-phospho-D-glucono-1,5-lactone + H2O -> 6-Phospho-D-gluconate + H+  (cytosol)
   Genes: WP_025822639.1

3. 6-phosphogluconate dehydratase (EDD), EC 4.2.1.12
   6-Phospho-D-gluconate -> 2-Dehydro-3-deoxy-D-gluconate 6-phosphate + H2O  (cytosol)
   Genes: WP_025822637.1

4. 2-dehydro-3-deoxy-phosphogluconate aldolase (EDA), EC 4.1.2.55
   2-Dehydro-3-deoxy-D-gluconate 6-phosphate -> Glyceraldehyde 3-phosphate + Pyruvate  (cytosol)
   Genes: WP_025822635.1

5. Transaldolase (TALA), EC 2.2.1.2
   Glyceraldehyde 3-phosphate + Sedoheptulose 7-phosphate <-> D-Erythrose 4-phosphate + D-Fructose 6-phosphate  (cytosol)
   Genes: WP_025819620.1

6. Transketolase (TKT2), EC 2.2.1.1
   D-Erythrose 4-phosphate + D-Xylulose 5-phosphate <-> D-Fructose 6-phosphate + Glyceraldehyde 3-phosphate  (cytosol)
   Genes: WP_025819277.1

7. Transketolase (TKT1), EC 2.2.1.1
   Alpha-D-Ribose 5-phosphate + D-Xylulose 5-phosphate <-> Glyceraldehyde 3-phosphate + Sedoheptulose 7-phosphate  (cytosol)
   Genes: WP_025819277.1

8. Phosphogluconate dehydrogenase (GND), EC 1.1.1.44
   6-Phospho-D-gluconate + Nicotinamide adenine dinucleotide phosphate -> CO2 + Nicotinamide adenine dinucleotide phosphate - reduced + D-Ribulose 5-phosphate  (cytosol)
   Genes: WP_025819999.1

9. Ribulose 5-phosphate 3-epimerase (RPE), EC 5.1.3.1
   D-Ribulose 5-phosphate <-> D-Xylulose 5-phosphate  (cytosol)
   Genes: WP_025821182.1

10. Ribose-5-phosphate isomerase (RPI), EC 5.3.1.6
   Alpha-D-Ribose 5-phosphate <-> D-Ribulose 5-phosphate  (cytosol)
   Genes: WP_025819293.1

11. Glucose 6 phosphate isomerase (G6PI), EC 5.3.1.9
   D-Glucose 6-phosphate <-> Beta D glucose 6 phosphate  (cytosol)
   Genes: WP_025819618.1